Vesicle trafficking > post-Golgi trafficking > target membrane fusion > membrane fusion complexes > Qc-type SNARE components > SYP7-group component
Malus domestica, MapMan bin assignment (PLAZA 5.0)

Identifier: 22.3.5.1.4.3
Parent bin: Vesicle trafficking > post-Golgi trafficking > target membrane fusion > membrane fusion complexes > Qc-type SNARE components

Genes assigned to this bin (5):
- MD03G1115200
- MD04G1100500
- MD07G1133600
- MD11G1132900
- MD12G1120400
